Clusters of the STRING functional association network
Organism: Streptomyces sclerotialus

Mixed, incl. Isopeptide bond, and Oxidoreductase molybdopterin binding domain: GCA_000720555_00760; GCA_000720555_01304; GCA_000720555_01462; GCA_000720555_01463; GCA_000720555_04441
Mixed, incl. Oxidoreductase activity, acting on a sulfur group of donors, and 3-demethylubiquinol-n 3-O-methyltransferase activity: GCA_000720555_00181; GCA_000720555_00182; GCA_000720555_00183; GCA_000720555_01627; GCA_000720555_02163; GCA_000720555_02522; GCA_000720555_02925; GCA_000720555_03231; GCA_000720555_03232; GCA_000720555_03233; GCA_000720555_03234; GCA_000720555_04328; GCA_000720555_05447; GCA_000720555_05448; GCA_000720555_05751; GCA_000720555_06394; GCA_000720555_06395; GCA_000720555_06396; GCA_000720555_06446
Mixed, incl. 3-demethylubiquinol-n 3-O-methyltransferase activity, and Thioredoxin: GCA_000720555_00181; GCA_000720555_00182; GCA_000720555_00183; GCA_000720555_02163; GCA_000720555_02522; GCA_000720555_04328
Mixed, incl. Redox-active center, and AhpC/TSA family: GCA_000720555_03231; GCA_000720555_03232; GCA_000720555_03233; GCA_000720555_03234; GCA_000720555_06394; GCA_000720555_06395; GCA_000720555_06396
Mixed, incl. Glutamine metabolic process, and Glutathione metabolic process: GCA_000720555_00693; GCA_000720555_01641; GCA_000720555_02438; GCA_000720555_02503; GCA_000720555_02814; GCA_000720555_03580; GCA_000720555_03621; GCA_000720555_03622; GCA_000720555_03623; GCA_000720555_03624; GCA_000720555_03625; GCA_000720555_03626; GCA_000720555_03627; GCA_000720555_03830; GCA_000720555_03995; GCA_000720555_04095; GCA_000720555_04120; GCA_000720555_04147; GCA_000720555_04148; GCA_000720555_04735; GCA_000720555_04738; GCA_000720555_04739; GCA_000720555_04892; GCA_000720555_04896; GCA_000720555_05254; GCA_000720555_05270; GCA_000720555_06318; GCA_000720555_06554; GCA_000720555_06555; GCA_000720555_06556; GCA_000720555_06607; GCA_000720555_06748
Mixed, incl. Ammonia ligase activity, and Glutathione metabolic process: GCA_000720555_00693; GCA_000720555_02438; GCA_000720555_02503; GCA_000720555_03580; GCA_000720555_03621; GCA_000720555_03622; GCA_000720555_03623; GCA_000720555_03624; GCA_000720555_03625; GCA_000720555_03626; GCA_000720555_03627; GCA_000720555_03830; GCA_000720555_04095; GCA_000720555_04120; GCA_000720555_04147; GCA_000720555_04148; GCA_000720555_05270; GCA_000720555_06318; GCA_000720555_06554; GCA_000720555_06555; GCA_000720555_06556; GCA_000720555_06607; GCA_000720555_06748
Mixed, incl. Glutathione metabolic process, and Glutamine synthetase, beta-Grasp domain: GCA_000720555_00693; GCA_000720555_02438; GCA_000720555_02503; GCA_000720555_03580; GCA_000720555_03830; GCA_000720555_04095; GCA_000720555_04120; GCA_000720555_04147; GCA_000720555_04148; GCA_000720555_05270; GCA_000720555_06318; GCA_000720555_06554; GCA_000720555_06555; GCA_000720555_06556; GCA_000720555_06607; GCA_000720555_06748
Mixed, incl. Glutamine synthetase, beta-Grasp domain, and Ammonia transport: GCA_000720555_03580; GCA_000720555_03830; GCA_000720555_04095; GCA_000720555_04120; GCA_000720555_04147; GCA_000720555_04148; GCA_000720555_05270; GCA_000720555_06554; GCA_000720555_06555; GCA_000720555_06556; GCA_000720555_06607
Glutamine synthetase, beta-Grasp domain, and Glutamate biosynthetic process: GCA_000720555_03830; GCA_000720555_04095; GCA_000720555_04120; GCA_000720555_05270; GCA_000720555_06607
Peptide catabolic process, and 5-oxoprolinase (ATP-hydrolyzing) activity: GCA_000720555_00693; GCA_000720555_02438; GCA_000720555_02503; GCA_000720555_06318; GCA_000720555_06748
Mixed, incl. Ammonia ligase activity, and Amine catabolic process: GCA_000720555_03622; GCA_000720555_03623; GCA_000720555_03624; GCA_000720555_03625; GCA_000720555_03627
L-glutamine aminotransferase activity, and Amino sugar biosynthetic process: GCA_000720555_01641; GCA_000720555_02814; GCA_000720555_03995; GCA_000720555_04892; GCA_000720555_04896; GCA_000720555_05254
Mixed, incl. 4Fe-4S single cluster domain, and Aminoglycoside phosphotransferase activity: GCA_000720555_00120; GCA_000720555_00121; GCA_000720555_00219; GCA_000720555_00220; GCA_000720555_00221; GCA_000720555_00222; GCA_000720555_00223; GCA_000720555_01171; GCA_000720555_01172; GCA_000720555_01173; GCA_000720555_02190; GCA_000720555_02191; GCA_000720555_02192; GCA_000720555_02193; GCA_000720555_02194
Mixed, incl. 4Fe-4S single cluster domain, and Biosynthesis of various secondary metabolites - part 1: GCA_000720555_00120; GCA_000720555_00121; GCA_000720555_00219; GCA_000720555_00220; GCA_000720555_00221; GCA_000720555_00222; GCA_000720555_00223; GCA_000720555_01171; GCA_000720555_01172; GCA_000720555_01173
4Fe-4S single cluster domain, and Cytochrome P450: GCA_000720555_00120; GCA_000720555_00121; GCA_000720555_01171; GCA_000720555_01172; GCA_000720555_01173
Mixed, incl. Biosynthesis of various secondary metabolites - part 1, and Antibiotic catabolic process: GCA_000720555_00219; GCA_000720555_00220; GCA_000720555_00221; GCA_000720555_00222; GCA_000720555_00223
Mixed, incl. Aminoglycoside phosphotransferase activity, and 4Fe-4S single cluster domain: GCA_000720555_02190; GCA_000720555_02191; GCA_000720555_02192; GCA_000720555_02193; GCA_000720555_02194
Mixed, incl. Cellular response to aldehyde, and Aldehyde dehydrogenase (NAD+) activity: GCA_000720555_00832; GCA_000720555_00833; GCA_000720555_00834; GCA_000720555_00941; GCA_000720555_00942; GCA_000720555_01633; GCA_000720555_02385; GCA_000720555_02386; GCA_000720555_02387; GCA_000720555_02388; GCA_000720555_02389; GCA_000720555_02390; GCA_000720555_02391; GCA_000720555_02392; GCA_000720555_02393; GCA_000720555_02394; GCA_000720555_02395; GCA_000720555_02396; GCA_000720555_02397; GCA_000720555_02398; GCA_000720555_02399; GCA_000720555_02400; GCA_000720555_02672; GCA_000720555_02673; GCA_000720555_02674; GCA_000720555_02675; GCA_000720555_02676; GCA_000720555_02677; GCA_000720555_02698; GCA_000720555_02708; GCA_000720555_03370; GCA_000720555_04398; GCA_000720555_04399; GCA_000720555_04674; GCA_000720555_04861; GCA_000720555_05680; GCA_000720555_06093; GCA_000720555_06094; GCA_000720555_06095; GCA_000720555_06096; GCA_000720555_06098; GCA_000720555_06099; GCA_000720555_06102; GCA_000720555_06103; GCA_000720555_06258; GCA_000720555_06259; GCA_000720555_06339; GCA_000720555_06763; GCA_000720555_06830; GCA_000720555_07088; GCA_000720555_07089; GCA_000720555_07090
Mixed, incl. Cellular response to aldehyde, and Alcohol dehydrogenase GroES-like domain: GCA_000720555_00832; GCA_000720555_00833; GCA_000720555_00834; GCA_000720555_00941; GCA_000720555_00942; GCA_000720555_01633; GCA_000720555_02385; GCA_000720555_02386; GCA_000720555_02387; GCA_000720555_02388; GCA_000720555_02389; GCA_000720555_02390; GCA_000720555_02391; GCA_000720555_02392; GCA_000720555_02393; GCA_000720555_02394; GCA_000720555_02395; GCA_000720555_02396; GCA_000720555_02397; GCA_000720555_02398; GCA_000720555_02399; GCA_000720555_02400; GCA_000720555_02708; GCA_000720555_03370; GCA_000720555_04398; GCA_000720555_04399; GCA_000720555_04674; GCA_000720555_04861; GCA_000720555_05680; GCA_000720555_06098; GCA_000720555_06258; GCA_000720555_06259; GCA_000720555_06339; GCA_000720555_06763; GCA_000720555_06830; GCA_000720555_07088; GCA_000720555_07089; GCA_000720555_07090
Mixed, incl. Cellular response to aldehyde, and L-threonine 3-dehydrogenase activity: GCA_000720555_00832; GCA_000720555_00833; GCA_000720555_00834; GCA_000720555_00941; GCA_000720555_00942; GCA_000720555_01633; GCA_000720555_02388; GCA_000720555_02708; GCA_000720555_03370; GCA_000720555_04398; GCA_000720555_04399; GCA_000720555_04674; GCA_000720555_04861; GCA_000720555_05680; GCA_000720555_06098; GCA_000720555_06258; GCA_000720555_06259; GCA_000720555_06339; GCA_000720555_06763; GCA_000720555_06830; GCA_000720555_07088; GCA_000720555_07089; GCA_000720555_07090
Cellular response to aldehyde, and Methylglyoxal metabolic process: GCA_000720555_02388; GCA_000720555_02708; GCA_000720555_03370; GCA_000720555_04398; GCA_000720555_04399; GCA_000720555_04861; GCA_000720555_05680; GCA_000720555_06098; GCA_000720555_06258; GCA_000720555_06259; GCA_000720555_06339; GCA_000720555_06763; GCA_000720555_06830; GCA_000720555_07088; GCA_000720555_07089; GCA_000720555_07090
Naphthalene degradation, and Iron-containing alcohol dehydrogenase: GCA_000720555_02388; GCA_000720555_03370; GCA_000720555_04861; GCA_000720555_06258; GCA_000720555_06259; GCA_000720555_06830
Naphthalene degradation, and Methylglyoxal metabolic process: GCA_000720555_04398; GCA_000720555_04399; GCA_000720555_06098; GCA_000720555_07088; GCA_000720555_07089; GCA_000720555_07090
Mixed, incl. RNA 2-O ribose methyltransferase substrate binding, and Translation regulation: GCA_000720555_03036; GCA_000720555_03053; GCA_000720555_03610; GCA_000720555_03774; GCA_000720555_04922
Mostly uncharacterized, incl. FMN-dependent dehydrogenase, and Bacterial-type flagellum-dependent swarming motility: GCA_000720555_02385; GCA_000720555_02386; GCA_000720555_02387; GCA_000720555_02389; GCA_000720555_02390; GCA_000720555_02391; GCA_000720555_02392; GCA_000720555_02393; GCA_000720555_02394; GCA_000720555_02395; GCA_000720555_02396; GCA_000720555_02397; GCA_000720555_02398; GCA_000720555_02399; GCA_000720555_02400
Mixed, incl. FMN-dependent dehydrogenase, and Bacterial-type flagellum-dependent swarming motility: GCA_000720555_02391; GCA_000720555_02392; GCA_000720555_02393; GCA_000720555_02394; GCA_000720555_02395; GCA_000720555_02396; GCA_000720555_02397; GCA_000720555_02398; GCA_000720555_02399; GCA_000720555_02400
Mixed, incl. FMN-dependent dehydrogenase, and Tricarboxylic acid metabolic process: GCA_000720555_02395; GCA_000720555_02396; GCA_000720555_02397; GCA_000720555_02398; GCA_000720555_02400
Mixed, incl. Aldehyde dehydrogenase (NAD+) activity, and Histidine kinase: GCA_000720555_02385; GCA_000720555_02386; GCA_000720555_02387; GCA_000720555_02389; GCA_000720555_02390
Mixed, incl. Choline metabolic process, and Aldehyde dehydrogenase (NAD+) activity: GCA_000720555_02672; GCA_000720555_02673; GCA_000720555_02674; GCA_000720555_02675; GCA_000720555_02676; GCA_000720555_02677; GCA_000720555_02698; GCA_000720555_06093; GCA_000720555_06094; GCA_000720555_06095; GCA_000720555_06096; GCA_000720555_06099; GCA_000720555_06102; GCA_000720555_06103
Mixed, incl. Ring hydroxylating alpha subunit (catalytic domain), and GMC oxidoreductase: GCA_000720555_06093; GCA_000720555_06094; GCA_000720555_06095; GCA_000720555_06096; GCA_000720555_06099
Mixed, incl. Lycopene cyclase protein, and Cytochrome c oxidase caa3 assembly factor (Caa3_CtaG): GCA_000720555_02672; GCA_000720555_02673; GCA_000720555_02674; GCA_000720555_02675; GCA_000720555_02676; GCA_000720555_02677
Carbonate dehydratase activity, and Sulfate permease family: GCA_000720555_00131; GCA_000720555_00147; GCA_000720555_00316; GCA_000720555_01841; GCA_000720555_03752; GCA_000720555_05608
Mixed, incl. Thioesterase superfamily, and Menaquinone metabolic process: GCA_000720555_00882; GCA_000720555_00924; GCA_000720555_00925; GCA_000720555_00926; GCA_000720555_00927; GCA_000720555_00928; GCA_000720555_00929; GCA_000720555_00932; GCA_000720555_00934; GCA_000720555_00935; GCA_000720555_00936; GCA_000720555_00937; GCA_000720555_01551; GCA_000720555_03135; GCA_000720555_03136; GCA_000720555_03137; GCA_000720555_05014; GCA_000720555_06663; GCA_000720555_06933
Mixed, incl. Oxalate metabolic process, and Malate dehydrogenase activity: GCA_000720555_00924; GCA_000720555_00925; GCA_000720555_00926; GCA_000720555_00927; GCA_000720555_00928; GCA_000720555_00929; GCA_000720555_00934; GCA_000720555_00935; GCA_000720555_00936; GCA_000720555_00937
Mixed, incl. Malate dehydrogenase activity, and Inositol 2-dehydrogenase activity: GCA_000720555_00924; GCA_000720555_00925; GCA_000720555_00926; GCA_000720555_00927; GCA_000720555_00928
Thioesterase superfamily, and Demethylmenaquinone methyltransferase activity: GCA_000720555_00882; GCA_000720555_00932; GCA_000720555_01551; GCA_000720555_05014; GCA_000720555_06663; GCA_000720555_06933
Mixed, incl. C5-Branched dibasic acid metabolism, and HpcH/HpaI aldolase/citrate lyase family: GCA_000720555_00254; GCA_000720555_00255; GCA_000720555_00256; GCA_000720555_00257; GCA_000720555_00258; GCA_000720555_00838; GCA_000720555_00839; GCA_000720555_00840; GCA_000720555_00841; GCA_000720555_00842; GCA_000720555_05367; GCA_000720555_05368; GCA_000720555_05369; GCA_000720555_05370; GCA_000720555_05371; GCA_000720555_05372
Mixed, incl. Oxalate metabolic process, and HpcH/HpaI aldolase/citrate lyase family: GCA_000720555_00254; GCA_000720555_00255; GCA_000720555_00256; GCA_000720555_00257; GCA_000720555_00258; GCA_000720555_00838; GCA_000720555_00839; GCA_000720555_00840; GCA_000720555_00841; GCA_000720555_00842
Mixed, incl. MmgE/PrpD N-terminal domain, and Oxaloacetate metabolic process: GCA_000720555_00838; GCA_000720555_00839; GCA_000720555_00840; GCA_000720555_00841; GCA_000720555_00842
Mixed, incl. Citrate transmembrane transporter activity, and Oxalate metabolic process: GCA_000720555_00254; GCA_000720555_00255; GCA_000720555_00256; GCA_000720555_00257; GCA_000720555_00258
